Organism: Mycolicibacterium hodleri. Proteins placed by automatic annotation (unreviewed entries).

Sub-pathway: D-glyceraldehyde 3-phosphate and glycerone phosphate from D-glucose
Step 2 of 4: glucose-6-phosphate isomerase (EC 5.3.1.9). Genes: pgi (EAH80_06415, A0A502EG97), pgi (D8S82_25275, A0A544VUY5)
  alpha-D-glucose 6-phosphate = beta-D-fructose 6-phosphate [RHEA:11816]
Step 3 of 4: 6-phosphofructokinase (EC 2.7.1.11). Genes: pfkA (EAH80_00540, A0A502EFP1)
  beta-D-fructose 6-phosphate + ATP = beta-D-fructose 1,6-bisphosphate + ADP + H(+) [RHEA:16109]
Step 3 of 4: 6-phosphofructokinase (EC 2.7.1.11); tagatose-6-phosphate kinase (EC 2.7.1.144). Genes: pfkA (EAH80_02610, A0A502EGH4), pfkA (D8S82_31835, A0A544VRA1)
  beta-D-fructose 6-phosphate + ATP = beta-D-fructose 1,6-bisphosphate + ADP + H(+) [RHEA:16109]
  D-tagatofuranose 6-phosphate + ATP = D-tagatofuranose 1,6-bisphosphate + ADP + H(+) [RHEA:12420]
Step 4 of 4: fructose-bisphosphate aldolase (EC 4.1.2.13). Genes: EAH80_25450 (A0A502DWE4), EAH80_09195 (A0A502ECB9), fbaA (D8S82_22250, A0A544VWR4), fbaA (D8S82_13060, A0A544W1W8)
  beta-D-fructose 1,6-bisphosphate = D-glyceraldehyde 3-phosphate + dihydroxyacetone phosphate [RHEA:14729]

Sub-pathway: D-glyceraldehyde 3-phosphate from glycerone phosphate
Step 1 of 1: triose-phosphate isomerase (EC 5.3.1.1). Genes: tpiA (EAH80_23240, A0A502E390), D8S82_15415 (A0A544W0H8), tpiA (D8S82_11170, A0A544W2E4)
  D-glyceraldehyde 3-phosphate = dihydroxyacetone phosphate [RHEA:18585]

Sub-pathway: pyruvate from D-glyceraldehyde 3-phosphate
Step 2 of 5: phosphoglycerate kinase (EC 2.7.2.3). Genes: pgk (EAH80_23245, A0A502E4Q7), pgk (D8S82_11165, A0A544W2D9)
  (2R)-3-phosphoglycerate + ATP = (2R)-3-phospho-glyceroyl phosphate + ADP [RHEA:14801]
Step 3 of 5: phosphoglycerate mutase (2,3-diphosphoglycerate-dependent) (EC 5.4.2.11); phosphoglycerate mutase (2,3-diphosphoglycerate-independent) (EC 5.4.2.12). Genes: gpmA (EAH80_23815, A0A502E410), gpmA (D8S82_04515, A0A544W6K5)
  (2R)-2-phosphoglycerate = (2R)-3-phosphoglycerate [RHEA:15901]
Step 4 of 5: phosphopyruvate hydratase (EC 4.2.1.11). Genes: eno (EAH80_07160, A0A502EFQ8), eno (EAH80_01795, A0A502EK43), eno (D8S82_27890, A0A544VTF6)
  (2R)-2-phosphoglycerate = phosphoenolpyruvate + H2O [RHEA:10164]
Step 5 of 5: pyruvate kinase (EC 2.7.1.40). Genes: pyk (EAH80_20540, A0A502E714), pyk (D8S82_25635, A0A544VUR2), pyk (D8S82_11835, A0A544W2R5)
  pyruvate + ATP = phosphoenolpyruvate + ADP + H(+) [RHEA:18157]

Not placed at a step:
Other members. Genes: EAH80_06735 (A0A502EGY8), EAH80_04650 (A0A502ELG7), D8S82_09835 (A0A544W3H7)

Pathway: glycolysis (carbohydrate degradation) in Mycolicibacterium hodleri.
